EMBL GEMs Yuhushiella deserti CGMCC 4 5579: Alternate Carbon Metabolism
Organism: Yuhushiella deserti CGMCC 4 5579
94 reactions and 84 genes.
The model file names no subsystems; reactions are grouped by the subsystem or pathway that their identifiers have in BiGG, VMH, KEGG or MetaCyc, so a group may be only a fragment of its pathway.

1. 2hh24dd hydratase
   H2O + 2-Hydroxyhepta-2-4-dienedioate => 2,4-Dihydroxyhept-2-enedioate  (cytosol)
   Genes: WP_092527376.1 or WP_092536672.1

2. 2,4-dihydroxyhept-2-ene-1,7-dioic acid aldolase, EC 4.1.2.52
   2,4-Dihydroxyhept-2-enedioate => Pyruvate + Succinic semialdehyde  (cytosol)

3. 3-hydroxycinnamate hydroxylase, EC 1.14.13.127
   3-hydroxycinnamic acid + H+ + NADH + O2 => 2,3-dihydroxicinnamic acid + H2O + NAD+  (cytosol)
   Genes: WP_092531020.1

4. 2,3-dihydroxycinnamate 1,2-dioxygenase, EC 1.13.11.16
   2,3-dihydroxicinnamic acid + O2 => H+ + 2-hydroxy-6-ketononatrienedioate  (cytosol)

5. 2-hydroxy-6-ketononotrienedioate hydrolase, EC 3.7.1.14
   H2O + 2-hydroxy-6-ketononatrienedioate => Fumarate + H+ + 2-Oxopent-4-enoate  (cytosol)
   Genes: WP_092530796.1

6. 2-oxopent-4-enoate hydratase, EC 4.2.1.80
   H2O + 2-Oxopent-4-enoate => 4-Hydroxy-2-oxopentanoate  (cytosol)
   Genes: WP_092527376.1

7. 4-hydroxy-2-oxopentanoate aldolase, EC 4.1.3.39
   4-Hydroxy-2-oxopentanoate => Acetaldehyde + Pyruvate  (cytosol)
   Genes: WP_092534678.1

8. Aldehyde dehydrogenase (acetaldehyde, NAD), EC 1.2.1.5
   Acetaldehyde + H2O + NAD+ => Acetate + 2 H+ + NADH  (cytosol)
   Genes: WP_092529985.1 or WP_092531100.1 or WP_092531556.1 or WP_092534875.1

9. 3-(3-hydroxy-phenyl)propionate hydroxylase, EC 1.14.13.127
   3-(3-hydroxy-phenyl)propionate + H+ + NADH + O2 => 3-(2,3-Dihydroxyphenyl)propanoate + H2O + NAD+  (cytosol)
   Genes: WP_092531020.1

10. 2,3-dihydroxypheylpropionate 1,2-dioxygenase, EC 1.13.11.16
   3-(2,3-Dihydroxyphenyl)propanoate + O2 => H+ + 2-Hydroxy-6-oxonona-2,4-diene-1,9-dioate  (cytosol)

11. 2-hydroxy-6-ketonona-2,4-dienedioic acid hydrolase, EC 3.7.1.14
   H2O + 2-Hydroxy-6-oxonona-2,4-diene-1,9-dioate => H+ + 2-Oxopent-4-enoate + Succinate  (cytosol)
   Genes: WP_092530796.1

12. 5-dehydro-D-gluconate reductase, EC 1.1.1.69
   5-Dehydro-D-gluconate + H+ + NADPH <=> D-Gluconate + NADP+  (cytosol)
   Genes: WP_092528687.1

13. Gluconokinase, EC 2.7.1.12
   ATP + D-Gluconate => 6-Phospho-D-gluconate + ADP + H+  (cytosol)
   Genes: WP_092531103.1

14. Arbutin 6-phosphate glucohydrolase, EC 3.2.1.86
   Arbutin 6-phosphate + H2O => D-Glucose 6-phosphate + Hydroquinone  (cytosol)
   Genes: WP_092531783.1 or WP_092534693.1

15. Alpha,alpha-trehalose-phosphate synthase (UDP-forming), EC 2.4.1.15
   D-Glucose 6-phosphate + UDPglucose => H+ + Alpha,alpha'-Trehalose 6-phosphate + UDP  (cytosol)
   Genes: WP_092529524.1

16. Trehalose-6-phosphate hydrolase, EC 3.2.1.93
   H2O + Alpha,alpha'-Trehalose 6-phosphate => D-Glucose 6-phosphate + D-Glucose  (cytosol)
   Genes: WP_092530467.1

17. Xylose isomerase, EC 5.3.1.5
   D-Glucose <=> D-Fructose  (cytosol)
   Genes: WP_092535096.1

18. Hexokinase (D-fructose:ATP), EC 2.7.1.4
   ATP + D-Fructose => ADP + D-Fructose 6-phosphate + H+  (cytosol)
   Genes: WP_092529354.1

19. D-fructose 6-phosphate phosphatase
   D-Fructose 6-phosphate + H2O => D-Fructose + Phosphate  (cytosol)
   Genes: WP_092533044.1

20. Mannose-6-phosphate isomerase, EC 5.3.1.8
   D-Mannose 6-phosphate <=> D-Fructose 6-phosphate  (cytosol)
   Genes: WP_092528948.1 or WP_092529103.1 or WP_092535595.1

21. Trehalose-phosphatase, EC 3.1.3.12
   H2O + Alpha,alpha'-Trehalose 6-phosphate => Phosphate + Trehalose  (cytosol)
   Genes: WP_092529700.1

22. Maltose trehalose isomerase, EC 5.4.99.16
   Trehalose <=> Maltose  (cytosol)

23. Acetate-CoA ligase (ADP-forming), EC 6.2.1.13
   ATP + CoA + Propionate (n-C3:0) => ADP + Phosphate + Propanoyl-CoA  (cytosol)
   Genes: WP_092533017.1

24. N-acetylmuramate 6-phosphate hydrolase, EC 4.2.1.126
   N-acetylmuramate 6-phosphate + H2O => N-Acetyl-D-glucosamine 6-phosphate + D-Lactate  (cytosol)
   Genes: WP_092537045.1

25. N-acetylglucosamine-6-phosphate deacetylase, EC 3.5.1.25
   N-Acetyl-D-glucosamine 6-phosphate + H2O => Acetate + D-Glucosamine 6-phosphate  (cytosol)
   Genes: WP_092530378.1

26. Glucosamine-6-phosphate deaminase, EC 3.5.99.6
   D-Glucosamine 6-phosphate + H2O => D-Fructose 6-phosphate + Ammonium  (cytosol)
   Genes: WP_092527415.1

27. N-acetylmannosamine 6-phosphate epimerase, EC 5.1.3.9
   N-Acetyl-D-mannosamine 6-phosphate <=> N-Acetyl-D-glucosamine 6-phosphate  (cytosol)

28. N-Acetylneuraminate lyase, EC 4.1.3.3
   N-Acetylneuraminate => N-Acetyl-D-mannosamine + Pyruvate  (cytosol)
   Genes: WP_092530487.1

29. N-acetyl-D-mannosamine kinase, EC 2.7.1.60
   N-Acetyl-D-mannosamine + ATP => N-Acetyl-D-mannosamine 6-phosphate + ADP + H+  (cytosol)

30. Alcohol dehydrogenase (methanol), EC 1.1.1.244
   Methanol + NAD+ <=> Formaldehyde + H+ + NADH  (cytosol)

31. Alcohol dehydrogenase (glycerol), EC 1.1.1.72
   D-Glyceraldehyde + H+ + NADH <=> Glycerol + NAD+  (cytosol)
   Genes: WP_092531560.1 or WP_092535987.1

32. Glycerol kinase, EC 2.7.1.30
   ATP + Glycerol => ADP + Glycerol 3-phosphate + H+  (cytosol)
   Genes: WP_092531075.1

33. Glycerol-3-phosphate dehydrogenase (NADP), EC 1.1.1.94
   Glycerol 3-phosphate + NADP+ <=> Dihydroxyacetone phosphate + H+ + NADPH  (cytosol)
   Genes: WP_092534530.1

34. Glycerol-3-phosphatase, EC 3.1.3.21
   Glycerol 3-phosphate + H2O => Glycerol + Phosphate  (cytosol)
   Genes: WP_092533044.1

35. Alcohol dehydrogenase (butanol), EC 1.1.1, 1.1.1.-
   NAD+ + Butanol <=> Butanal + H+ + NADH  (cytosol)
   Genes: WP_092535987.1

36. Aldehyde dehydrogenase (butanal, NAD)
   Butanal + H2O + NAD+ => Butyrate (n-C4:0) + 2 H+ + NADH  (cytosol)
   Genes: WP_092531100.1

37. Butyraldehyde:ferredoxin oxidoreductase
   Butanal + H2O + Ferredoxin (oxidized form 4:2) <=> Butyrate (n-C4:0) + 3 H+ + Ferredoxin (reduced form 4:2)  (cytosol)

38. 3-methyl-2-oxopentanoate dehydrogenase (ferredoxin)
   (S)-3-Methyl-2-oxopentanoate + CoA + Ferredoxin (oxidized form 4:2) <=> CO2 + H+ + 2-Methylbutanoyl-CoA + Ferredoxin (reduced form 4:2)  (cytosol)

39. Aldehyde dehydrogenase (phenylacetaldehyde, NAD), EC 1.2.1.5
   H2O + NAD+ + Phenylacetaldehyde <=> 2 H+ + NADH + Phenylacetic acid  (cytosol)
   Genes: WP_092526806.1

40. Phenylacetate-CoA ligase, EC 6.2.1.30
   ATP + CoA + Phenylacetic acid => AMP + Phenylacetyl-CoA + Diphosphate  (cytosol)
   Genes: WP_092529692.1

41. Ring 1,2-phenylacetyl-CoA epoxidase (NADPH)
   H+ + NADPH + O2 + Phenylacetyl-CoA => H2O + NADP+ + Ring 1,2-epoxyphenylacetyl-CoA  (cytosol)

42. Ring 1,2-epoxyphenylacetyl-CoA isomerase (oxepin-CoA forming)
   Ring 1,2-epoxyphenylacetyl-CoA <=> 2-oxepin-2(3H)-ylideneacetyl-CoA  (cytosol)
   Genes: WP_092531002.1

43. Oxepin-CoA hydrolase/ 3-oxo-5,6-dehydrosuberyl-CoA semialdehyde dehydrogenase (NADP+)
   2-oxepin-2(3H)-ylideneacetyl-CoA + 2 H2O + NADP+ => 3-oxo-5,6-dehydrosuberyl-CoA + 2 H+ + NADPH  (cytosol)
   Genes: WP_092529483.1

44. 3-oxo-5,6-dehydrosuberyl-CoA thiolase, EC 2.3.1.223
   3-oxo-5,6-dehydrosuberyl-CoA + CoA => 2,3-dehydroadipyl-CoA + Acetyl-CoA  (cytosol)
   Genes: WP_092530358.1 and WP_092531002.1

45. 2,3-dehydroadipyl-CoA hydratase, EC 4.2.1.17
   2,3-dehydroadipyl-CoA + H2O <=> (3S)-3-Hydroxyadipyl-CoA  (cytosol)
   Genes: WP_092530827.1

46. 3-hydroxyadipyl-CoA dehydrogenase (NAD+), EC 1.1.1.35
   (3S)-3-Hydroxyadipyl-CoA + NAD+ <=> H+ + NADH + 3-Oxoadipyl-CoA  (cytosol)

47. Allantoate amidohydrolase, EC 3.5.3.9
   Allantoate + 2 H+ + 2 H2O => CO2 + 2 Ammonium + (-)-Ureidoglycolate  (cytosol)
   Genes: WP_092528185.1

48. Arginine deiminase, EC 3.5.3.6
   L-Arginine + H2O => L-Citrulline + Ammonium  (cytosol)
   Genes: WP_092532910.1 or WP_092535447.1

49. 6-phospho-beta-glucosidase
   H2O + 6pgg c => D-Glucose 6-phosphate + D-Glucose  (cytosol)
   Genes: WP_092531783.1 or WP_092534693.1

50. 3,5-cyclic-nucleotide phosphodiesterase
   H2O + Cyclic diguanosine monophosphate => H+ + 5-Phosphoguanylyl(3->5)guanosine  (cytosol)
   Genes: WP_092526080.1 or WP_092535719.1 or WP_092535797.1

51. Cytidine hydrolase, EC 3.2.2.8
   Cytidine + H2O => Cytosine + D-Ribose  (cytosol)
   Genes: WP_092528852.1

52. Ribokinase, EC 2.7.1.15
   ATP + D-Ribose => ADP + H+ + Alpha-D-Ribose 5-phosphate  (cytosol)
   Genes: WP_092530031.1 or WP_092530209.1

53. Ribose 5-phosphate phosphatase
   H2O + Alpha-D-Ribose 5-phosphate => Phosphate + D-Ribose  (cytosol)
   Genes: WP_092533044.1

54. D(-)-tartrate dehydratase, EC 4.2.1.81
   D-tartrate => H2O + Oxaloacetate  (cytosol)
   Genes: WP_092530851.1

55. Formyl-CoA Transferase, EC 2.8.3.16
   Formyl-CoA + Oxalate <=> Formate + Oxalyl-CoA  (cytosol)
   Genes: WP_092526592.1

56. Fructose-1-phosphate kinase, EC 2.7.1.56
   ATP + D-Fructose 1-phosphate => ADP + D-Fructose 1,6-bisphosphate + H+  (cytosol)
   Genes: WP_092528434.1

57. Hydroxypyruvate isomerase, EC 5.3.1.22
   Hydroxypyruvate <=> 2-Hydroxy-3-oxopropanoate  (cytosol)
   Genes: WP_092526301.1

58. Tartronate semialdehyde reductase, EC 1.1.1.60
   2-Hydroxy-3-oxopropanoate + H+ + NADH <=> (R)-Glycerate + NAD+  (cytosol)
   Genes: WP_092526304.1

59. Hydroxypyruvate reductase (NADH), EC 1.1.1.81
   H+ + Hydroxypyruvate + NADH => (R)-Glycerate + NAD+  (cytosol)
   Genes: WP_092526906.1 or WP_092533609.1

60. Ketoinositol reductase
   Myo-Inositol + NADP+ <=> H+ + NADPH + 2-Inosose  (cytosol)
   Genes: WP_092526830.1 or WP_092527407.1

61. B-galactosidase, EC 3.2.1.23
   H2O + Lactose => D-Galactose + D-Glucose  (cytosol)
   Genes: WP_092528840.1

62. Galactokinase, EC 2.7.1.6
   ATP + D-Galactose <=> ADP + Alpha-D-Galactose 1-phosphate + H+  (cytosol)
   Genes: WP_092531578.1

63. B-galactosidase, EC 3.2.1.23
   H2O + Lactose => D-Galactose + D-Glucose  (periplasm)
   Genes: WP_092536992.1

64. Lactaldehyde dehydrogenase, EC 1.2.1.22
   H2O + L-Lactaldehyde + NAD+ => 2 H+ + L-Lactate + NADH  (cytosol)
   Genes: WP_092531100.1 or WP_092531416.1 or WP_092531556.1 or WP_092531560.1

65. Lacaldehyde reductase (S-propane-1,2-diol forming), EC 1.1.1.77
   H+ + L-Lactaldehyde + NADH <=> (S)-Propane-1,2-diol + NAD+  (cytosol)

66. Malate decarboxylating oxidoreductase (decarboxylating), EC 1.1.1.83
   D-Malate + NAD+ => CO2 + NADH + Pyruvate  (cytosol)
   Genes: WP_092527273.1

67. Maltodextrin glucosidase (maltoheptaose), EC 3.2.1.20
   H2O + Maltoheptaose => D-Glucose + Maltohexaose  (cytosol)
   Genes: WP_092530467.1

68. Maltodextrin glucosidase (maltohexaose), EC 3.2.1.20
   H2O + Maltohexaose => D-Glucose + Maltopentaose  (cytosol)
   Genes: WP_092530467.1

69. Maltodextrin glucosidase (maltopentaose), EC 3.2.1.74
   H2O + Maltopentaose => D-Glucose + Maltotetraose  (cytosol)
   Genes: WP_092530467.1

70. Maltodextrin glucosidase (maltotetraose)
   H2O + Maltotetraose => D-Glucose + Maltotriose  (cytosol)
   Genes: WP_092530467.1

71. Maltodextrin glucosidase (maltotriose), EC 3.2.1.20
   H2O + Maltotriose => D-Glucose + Maltose  (cytosol)
   Genes: WP_092530467.1

72. Maltodextrin phosphorylase (maltopentaose), EC 2.4.1.1
   Maltopentaose + Phosphate <=> D-Glucose 1-phosphate + Maltotetraose  (cytosol)

73. Maltodextrin phosphorylase (maltohexaose), EC 2.4.1.1
   Maltohexaose + Phosphate <=> D-Glucose 1-phosphate + Maltopentaose  (cytosol)

74. Maltodextrin phosphorylase (maltoheptaose), EC 2.4.1.1
   Maltoheptaose + Phosphate <=> D-Glucose 1-phosphate + Maltohexaose  (cytosol)

75. Methylmalonyl-CoA mutase
   Succinyl-CoA => (S)-Methylmalonyl-CoA  (cytosol)
   Genes: WP_092526996.1

76. Methylmalonyl-CoA epimerase, EC 5.1.99.1
   (R)-Methylmalonyl-CoA <=> (S)-Methylmalonyl-CoA  (cytosol)
   Genes: WP_092528968.1 or WP_092530768.1

77. Methylmalonyl-CoA mutase, EC 5.4.99.2
   Succinyl-CoA => (R)-Methylmalonyl-CoA  (cytosol)
   Genes: WP_092526996.1 or WP_092530488.1 or (WP_092531081.1 and WP_092531082.1)

78. Phosphoglycolate phosphatase, EC 3.1.3.18
   2-Phosphoglycolate + H2O => Glycolate + Phosphate  (cytosol)
   Genes: WP_092529587.1 or WP_092529703.1 or WP_092533056.1

79. Glycolate oxidase
   Glycolate + Ubiquinone-8 => Glyoxylate + Ubiquinol-8  (cytosol)
   Genes: WP_092530379.1

80. Glycolate oxidase
   Glycolate + Menaquinone 8 => Glyoxylate + Menaquinol 8  (cytosol)
   Genes: WP_092530379.1

81. Glycolate oxidase
   2-Demethylmenaquinone 8 + Glycolate => 2-Demethylmenaquinol 8 + Glyoxylate  (cytosol)
   Genes: WP_092530379.1

82. Phosphomannomutase, EC 5.4.2.8
   D-Mannose 1-phosphate <=> D-Mannose 6-phosphate  (cytosol)
   Genes: WP_092529107.1 or WP_092531220.1 or WP_092531289.1

83. Mannose 6-phosphate phosphatase
   H2O + D-Mannose 6-phosphate => D-Mannose + Phosphate  (cytosol)
   Genes: WP_092533044.1 or WP_092536932.1

84. Phosphopentomutase 2 (deoxyribose), EC 5.4.2.7
   2-Deoxy-D-ribose 1-phosphate <=> 2-Deoxy-D-ribose 5-phosphate  (cytosol)

85. Deoxyribose-phosphate aldolase, EC 4.1.2.4
   2-Deoxy-D-ribose 5-phosphate => Acetaldehyde + Glyceraldehyde 3-phosphate  (cytosol)
   Genes: WP_092531099.1

86. Sucrose hydrolyzing enzyme, EC 3.2.1.48
   H2O + Sucrose => D-Fructose + D-Glucose  (cytosol)
   Genes: WP_092530467.1

87. UDPglucose 4-epimerase, EC 5.1.3.2
   UDPglucose <=> UDPgalactose  (cytosol)
   Genes: WP_092531580.1 or WP_092532068.1 or WP_092532282.1 or WP_092532750.1 or WP_092532845.1

88. Uridine hydrolase, EC 3.2.2.3
   H2O + Uridine => D-Ribose + Uracil  (cytosol)
   Genes: WP_092528852.1

89. Xylose isomerase, EC 5.3.1.5
   D-Xylose <=> D-Xylulose  (cytosol)
   Genes: WP_092535096.1

90. Xylulokinase, EC 2.7.1.17
   ATP + D-Xylulose => ADP + H+ + D-Xylulose 5-phosphate  (cytosol)
   Genes: WP_092530660.1 or WP_092530661.1 or WP_092531331.1

91. Gamma-glutamyl-gamma aminobutyric acid dehydrogenase, EC 1.2.1.-
   Gamma-glutamyl-gamma-butyraldehyde + H2O + NADP+ <=> Gamma-glutamyl-gamma aminobutyric acid + 2 H+ + NADPH  (cytosol)
   Genes: WP_092531556.1

92. Gamma-glutamyl-gamma-aminobutyric acid hydrolase, EC 3.5.1.94
   Gamma-glutamyl-gamma aminobutyric acid + H2O => 4-Aminobutanoate + L-Glutamate  (cytosol)

93. Gamma glutamyl putrescine synthase, EC 6.3.1.11
   ATP + L-Glutamate + Putrescine => ADP + Gamma-glutamyl-putrescine + H+ + Phosphate  (cytosol)

94. Gamma glutamyl putrescine oxidase
   Gamma-glutamyl-putrescine + H2O + O2 => Gamma-glutamyl-gamma-butyraldehyde + Hydrogen peroxide + Ammonium  (cytosol)
   Genes: WP_092527925.1

Genes: WP_092527376.1, WP_092536672.1, WP_092531020.1, WP_092528687.1, WP_092531783.1, WP_092534693.1, WP_092533017.1, WP_092537045.1, WP_092530487.1, WP_092530378.1, WP_092531560.1, WP_092535987.1, WP_092526806.1, WP_092529985.1, WP_092531100.1, WP_092531556.1, WP_092534875.1, WP_092528185.1, WP_092532910.1, WP_092535447.1, WP_092526080.1, WP_092535719.1, WP_092535797.1, WP_092528852.1, WP_092530827.1, WP_092531099.1, WP_092530851.1, WP_092533044.1, WP_092526592.1, WP_092528434.1, WP_092534530.1, WP_092527415.1, WP_092531578.1, WP_092527925.1, WP_092530379.1, WP_092531075.1, WP_092531103.1, WP_092529354.1, WP_092530796.1, WP_092534678.1, WP_092526301.1, WP_092526906.1, WP_092533609.1, WP_092526830.1, WP_092527407.1, WP_092528840.1, WP_092536992.1, WP_092531416.1, WP_092527273.1, WP_092528948.1, WP_092529103.1, WP_092535595.1, WP_092530467.1, WP_092528968.1, WP_092530768.1, WP_092526996.1, WP_092530488.1, WP_092531081.1, WP_092531082.1, WP_092536932.1, WP_092529483.1, WP_092530358.1, WP_092531002.1, WP_092529692.1, WP_092529587.1, WP_092529703.1, WP_092533056.1, WP_092529107.1, WP_092531220.1, WP_092531289.1, WP_092530031.1, WP_092530209.1, WP_092529700.1, WP_092529524.1, WP_092526304.1, WP_092531580.1, WP_092532068.1, WP_092532282.1, WP_092532750.1, WP_092532845.1, WP_092535096.1, WP_092530660.1, WP_092530661.1, WP_092531331.1